A KEGG organism pathway
Organism: Streptomyces griseoviridis (Prokaryotes > Bacteria > Actinomycetota > Streptomyces)
Derived from the reference map by orthology, which does not show that the pathway is active here.

Genes
  mfd (ELQ87_22930): transcription-repair coupling factor [K03723; EC 5.6.2.4]
  ELQ87_04185: excinuclease ABC subunit UvrA [K03701]
  uvrA (ELQ87_29725): excinuclease ABC subunit UvrA [K03701]
  uvrB (ELQ87_29665): excinuclease ABC subunit UvrB [K03702]
  uvrC (ELQ87_29755): excinuclease ABC subunit UvrC [K03703]
  ELQ87_13475: ATP-dependent DNA helicase UvrD2 [K03657; EC 5.6.2.4]
  ELQ87_13495: ATP-dependent helicase [K03657; EC 5.6.2.4]
  pcrA (ELQ87_15455): DNA helicase PcrA [K03657; EC 5.6.2.4]
  polA (ELQ87_29425): DNA polymerase I [K02335; EC 2.7.7.7]
  ligA (ELQ87_12085): NAD-dependent DNA ligase LigA [K01972; EC 6.5.1.2]
  ligA (ELQ87_25055): NAD-dependent DNA ligase LigA [K01972; EC 6.5.1.2]
  ELQ87_21485: DEAD/DEAH box helicase [K10843; EC 5.6.2.4]

The pathway described above: Nucleotide excision repair - Streptomyces griseoviridis
KEGG pathway sgd03420
Class: Genetic Information Processing > Replication and repair

Nucleotide excision repair (NER) is a mechanism to recognize and repair bulky DNA damage caused by compounds, environmental carcinogens, and exposure to UV-light. In humans hereditary defects in the NER pathway are linked to at least three diseases: xeroderma pigmentosum (XP), Cockayne syndrome (CS), and trichothiodystrophy (TTD). The repair of damaged DNA involves at least 30 polypeptides within two different sub-pathways of NER known as transcription-coupled repair (TCR-NER) and global genome repair (GGR-NER). TCR refers to the expedited repair of lesions located in the actively transcribed strand of genes by RNA polymerase II (RNAP II). In GGR-NER the first step of damage recognition involves XPC-hHR23B complex together with XPE complex (in prokaryotes, uvrAB complex). The following steps of GGR-NER and TCR-NER are similar.
